MapMan bin: Protein biosynthesis > organelle machinery > mitochondrial ribosome > small ribosomal subunit proteome > component mtRPS21 or psRPS21
Species: Trochodendron aralioides
Database: MapMan bin assignment (PLAZA 5.0)
Identifier: 17.7.1.2.18
Parent bin: Protein biosynthesis > organelle machinery > mitochondrial ribosome > small ribosomal subunit proteome

Genes assigned to this bin (3):
- TAR626G1428
- TAR374G1096
- TAR622G0507
